A KEGG organism pathway
Organism: Sebaldella termitidis (Prokaryotes > Bacteria > Fusobacteriota > Sebaldella)
Derived from the reference map by orthology, which does not show that the pathway is active here.

[Genes]
- Sterm_0169: serine O-acetyltransferase [K00640; EC 2.3.1.30]
- Sterm_3394: Serine acetyltransferase-like protein [K00640; EC 2.3.1.30]

This pathway is Exopolysaccharide biosynthesis - Sebaldella termitidis.
KEGG pathway str00543
Class: Metabolism > Glycan biosynthesis and metabolism

Extracellular polysaccharides or exopolysaccharides (EPS) are diverse macromolecules synthesized by microorganisms and secreted into the surrounding environment. Major parts of biofilms for bacterial communities are formed by exopolysaccharides, such as colonic acid, alginate, Psl polysaccharide, poly-N-acetyl-glucosamine and vibrio polysaccharide. Other examples of EPSs include amylovoran and stewartan in plant-pathogenic bacteria, as well as industrially used xanthan.
